FAD biosynthesis in Glycine max

Class: Cofactor biosynthesis. Proteins placed by automatic annotation (unreviewed entries).

Other members. Genes: LOC100808911 (I1LF92)
